Gluconeogenesis in Mycolicibacterium alvei

Class: Carbohydrate biosynthesis. Proteins placed by automatic annotation (unreviewed entries).

Member: phosphoenolpyruvate carboxykinase (GTP) (EC 4.1.1.32). Genes: pckG (MALV_33280, A0A6N4UWJ4)
  oxaloacetate + GTP = phosphoenolpyruvate + GDP + CO2 [RHEA:10388]
Member: fructose-bisphosphatase (EC 3.1.3.11). Genes: glpX (MALV_48430, A0A6N4UZD3)
  beta-D-fructose 1,6-bisphosphate + H2O = beta-D-fructose 6-phosphate + phosphate [RHEA:11064]
Member: glucose-6-phosphate isomerase (EC 5.3.1.9). Genes: pgi (MALV_45990, A0A6N4V0R6)
  alpha-D-glucose 6-phosphate = beta-D-fructose 6-phosphate [RHEA:11816]
Member: triose-phosphate isomerase (EC 5.3.1.1). Genes: tpiA (MALV_10440, A0A6N4UNA2)
  D-glyceraldehyde 3-phosphate = dihydroxyacetone phosphate [RHEA:18585]
